Traes_6DL_DD82BD107 targets (part 5 of 11)
Triticum aestivum, PlantRegMap

Genes with the motif in their promoter, continued:
Traes_2AS_5BE6FB939, Traes_2AS_5EB59FFC0, Traes_2AS_5F1AB3898, Traes_2AS_600F98C3A, Traes_2AS_60C095C30, Traes_2AS_60D74A465, Traes_2AS_61CA8D503, Traes_2AS_62FFF598C, Traes_2AS_63F2A5363, Traes_2AS_649416544, Traes_2AS_668ADD623, Traes_2AS_69329D634, Traes_2AS_697562C77, Traes_2AS_69795C2D0, Traes_2AS_6B87503C9, Traes_2AS_6B8CE04FD, Traes_2AS_6D2A7B569, Traes_2AS_6DF275227, Traes_2AS_6EA874806, Traes_2AS_6F531FBB5, Traes_2AS_712C217B9, Traes_2AS_72C4C0EAC, Traes_2AS_72E9B68D2, Traes_2AS_72EC97B33, Traes_2AS_7329E7877,
Traes_2AS_7377C2083, Traes_2AS_7538F498F, Traes_2AS_7538F498F1, Traes_2AS_7538F498F2, Traes_2AS_77C930A36, Traes_2AS_781AFB224, Traes_2AS_7967EE804, Traes_2AS_79863583E, Traes_2AS_79F3911EB, Traes_2AS_7A69AF0D3, Traes_2AS_7B612C346, Traes_2AS_7EEC0FD32, Traes_2AS_7FA697DCF, Traes_2AS_802D5A53E, Traes_2AS_8054C8055, Traes_2AS_812F96267, Traes_2AS_8228ECD84, Traes_2AS_83019C050, Traes_2AS_835DA0F8D, Traes_2AS_838F9275B, Traes_2AS_84EA9C609, Traes_2AS_84EA9C6091, Traes_2AS_85D06167E, Traes_2AS_8623E1AB9, Traes_2AS_86633353C,
Traes_2AS_88D6A69DD, Traes_2AS_8AA970F1F1, Traes_2AS_8AD07EDC7, Traes_2AS_8E399F637, Traes_2AS_8E650B00A, Traes_2AS_907F630DB, Traes_2AS_90DFEE2F7, Traes_2AS_90E3B2E76, Traes_2AS_91BD9E9FB, Traes_2AS_925859C0B, Traes_2AS_92B1A5E02, Traes_2AS_9383BD8FC, Traes_2AS_942884399, Traes_2AS_95DDAA73B, Traes_2AS_99701FED8, Traes_2AS_9B40EEF21, Traes_2AS_9BEAB8914, Traes_2AS_9D40BC062, Traes_2AS_A0DB10548, Traes_2AS_A0DB105481, Traes_2AS_A0E058077, Traes_2AS_A0E8CD8AF, Traes_2AS_A18A69CB0, Traes_2AS_A2393F908, Traes_2AS_A24F3BCB7,
Traes_2AS_A2BD9A4D7, Traes_2AS_A827453CD, Traes_2AS_A9F768C2B, Traes_2AS_AB5AB7451, Traes_2AS_AB8F65F31, Traes_2AS_AC5CB934C, Traes_2AS_AE82C22DB, Traes_2AS_AECAEF089, Traes_2AS_AFE52A9F8, Traes_2AS_B1012274C, Traes_2AS_B1012274C1, Traes_2AS_B1F888C12, Traes_2AS_B2C72994E, Traes_2AS_B365561A9, Traes_2AS_B40E689FD, Traes_2AS_B68F928B3, Traes_2AS_B78968A63, Traes_2AS_BA84CB1C8, Traes_2AS_BBE5262D9, Traes_2AS_BF1414EBE, Traes_2AS_BF6826BCC, Traes_2AS_C04C80450, Traes_2AS_C169C7717, Traes_2AS_C2A953FC4, Traes_2AS_C2E62F932,
Traes_2AS_C4507FF58, Traes_2AS_C4A07DA1D, Traes_2AS_C7813CD47, Traes_2AS_C7FDEDE27, Traes_2AS_C8288745E, Traes_2AS_C9478383B, Traes_2AS_C9BB3ABA4, Traes_2AS_CA4B6857D, Traes_2AS_CB4425F61, Traes_2AS_CC66CC1C7, Traes_2AS_CF8E99C5D, Traes_2AS_D174E2DAE, Traes_2AS_D537D01E3, Traes_2AS_D5901488D, Traes_2AS_D66FB2E90, Traes_2AS_D7389AEE0, Traes_2AS_D73FDCD95, Traes_2AS_D79A0E837, Traes_2AS_D95D7977E, Traes_2AS_D9B22FAE2, Traes_2AS_DA35FD595, Traes_2AS_DA35FD5951, Traes_2AS_DC1F087DE, Traes_2AS_DEFD5468C, Traes_2AS_DFD99D0BC,
Traes_2AS_E1C5E1CF3, Traes_2AS_E20B03FCA, Traes_2AS_E2A0A6F1B, Traes_2AS_E3050D198, Traes_2AS_E3638EE97, Traes_2AS_E457DA21E, Traes_2AS_E5BEE3F4A, Traes_2AS_E5D8CD0FC, Traes_2AS_E6DE173BA, Traes_2AS_E714D8C86, Traes_2AS_E77AB4BD1, Traes_2AS_E79D04AC0, Traes_2AS_E82A7163B, Traes_2AS_E899EC1A7, Traes_2AS_E8F2E7533, Traes_2AS_EC7E6EAF0, Traes_2AS_ECE7AB0F6, Traes_2AS_F15BD6720, Traes_2AS_F2301C3B7, Traes_2AS_F448BF1E0, Traes_2AS_F47C86B84, Traes_2AS_F50E478D7, Traes_2AS_F55AA664F, Traes_2AS_F62FD14FF, Traes_2AS_F6F837425,
Traes_2AS_F7EAB086C, Traes_2AS_F8779F643, Traes_2AS_F89245F63, Traes_2AS_FA7C3D71B, Traes_2AS_FC745A2EC, Traes_2AS_FCD150CAA, Traes_2AS_FD2772F5D, Traes_2AS_FE1AB0118, Traes_2AS_FE3FAFAE1, Traes_2AS_FE61E91CF, Traes_2BL_0021AA419, Traes_2BL_00A5A1BF2, Traes_2BL_00FB84B16, Traes_2BL_01653F335, Traes_2BL_0257C95A2, Traes_2BL_02F7AAE93, Traes_2BL_037BE3FB7, Traes_2BL_038AD2792, Traes_2BL_03D157FCD, Traes_2BL_046FEFBA8, Traes_2BL_04B11B637, Traes_2BL_052C01E80, Traes_2BL_05B652B96, Traes_2BL_068034A6D, Traes_2BL_06FE94FAD,
Traes_2BL_07974A6FC, Traes_2BL_07A7E8861, Traes_2BL_082F3D318, Traes_2BL_082F3D3181, Traes_2BL_088F3C674, Traes_2BL_0895B944F, Traes_2BL_08C80B015, Traes_2BL_09098E11D, Traes_2BL_09184B677, Traes_2BL_095D5C033, Traes_2BL_09A0F0D2D, Traes_2BL_0A5526764, Traes_2BL_0A9EBAF42, Traes_2BL_0B592F58E, Traes_2BL_0B90A6F39, Traes_2BL_0E26156C9, Traes_2BL_0E64D6FD8, Traes_2BL_0E81732BD, Traes_2BL_0F6AACF7B, Traes_2BL_0F97AA658, Traes_2BL_106768F10, Traes_2BL_1093E3C87, Traes_2BL_111CC13DF, Traes_2BL_1134DDCF1, Traes_2BL_12EC0A32D,
Traes_2BL_13F87C128, Traes_2BL_14A4DD6F8, Traes_2BL_156AC0A2E, Traes_2BL_15E6FB482, Traes_2BL_16BE5361C, Traes_2BL_16E291BC4, Traes_2BL_171EEFBBB, Traes_2BL_1741BBB55, Traes_2BL_179D649F9, Traes_2BL_17BBD9B5C, Traes_2BL_17BBD9B5C1, Traes_2BL_17BBD9B5C2, Traes_2BL_18075E35B, Traes_2BL_181134445, Traes_2BL_196CFF5FE, Traes_2BL_1A30E0FF8, Traes_2BL_1A87D8FE3, Traes_2BL_1AC8854AB, Traes_2BL_1B2A85367, Traes_2BL_1BE176D07, Traes_2BL_1C4779B4D, Traes_2BL_1C6F53F3D, Traes_2BL_1D4409288, Traes_2BL_1D5114C19, Traes_2BL_1D68D06FF,
Traes_2BL_1DDA04B3E, Traes_2BL_1E0940508, Traes_2BL_1E205A6B7, Traes_2BL_1E7B7A8CA, Traes_2BL_1EC425C26, Traes_2BL_1EE2E375F, Traes_2BL_1F6F67F99, Traes_2BL_206EB7FE8, Traes_2BL_207132C6C, Traes_2BL_20929BE3E, Traes_2BL_2141AFC9E, Traes_2BL_21923AE11, Traes_2BL_21DCC181E, Traes_2BL_22224159C, Traes_2BL_22E278C83, Traes_2BL_22F3374AA, Traes_2BL_23678833C, Traes_2BL_23A3ADF1F, Traes_2BL_23A873816, Traes_2BL_23C161857, Traes_2BL_23C3B6BB7, Traes_2BL_23F1C8743, Traes_2BL_2476DB0F1, Traes_2BL_255DCDBDE, Traes_2BL_25BC0239B,
Traes_2BL_264CE0C2E, Traes_2BL_26727A61C, Traes_2BL_26A883081, Traes_2BL_26CA9BD3B, Traes_2BL_26EEE5400, Traes_2BL_271AB5F84, Traes_2BL_2768AE3B1, Traes_2BL_295397D93, Traes_2BL_295C2E682, Traes_2BL_29976CB3E, Traes_2BL_2A038CE73, Traes_2BL_2A661DF3C, Traes_2BL_2AA3BBC9E, Traes_2BL_2B1A91F09, Traes_2BL_2BE05F104, Traes_2BL_2C02834FB, Traes_2BL_2C16150A2, Traes_2BL_2C1B04730, Traes_2BL_2CBECCA95, Traes_2BL_2D591F80C, Traes_2BL_2E68F4BEC, Traes_2BL_2E74E325A, Traes_2BL_2EEE6AEC4, Traes_2BL_2F1F4D5B8, Traes_2BL_2F6169B78,
Traes_2BL_2FA9E1893, Traes_2BL_309B78688, Traes_2BL_30B6AD02A, Traes_2BL_311F780CC, Traes_2BL_313E25E8A, Traes_2BL_3198833F4, Traes_2BL_31BA4BD04, Traes_2BL_320D54634, Traes_2BL_3221ACD9F, Traes_2BL_32439B4F3, Traes_2BL_3260D2BE8, Traes_2BL_330B3E26C, Traes_2BL_33F40653B, Traes_2BL_343205C01, Traes_2BL_34860DF67, Traes_2BL_3557BA79F, Traes_2BL_356EFF2B9, Traes_2BL_36475AF6B, Traes_2BL_36A3AB3A2, Traes_2BL_36CE51AA2, Traes_2BL_3795D5101, Traes_2BL_38F4078EC, Traes_2BL_39BD1D1B6, Traes_2BL_3BC8EA38A, Traes_2BL_3C2184ED4,
Traes_2BL_3C513E536, Traes_2BL_3C908C258, Traes_2BL_3CFD5CA4D, Traes_2BL_3DDB1826B, Traes_2BL_3E12FF58C, Traes_2BL_3EA4A823D, Traes_2BL_3EB1B6A74, Traes_2BL_3F2E8556E, Traes_2BL_40442CE82, Traes_2BL_408E05890, Traes_2BL_40EA5AA7A, Traes_2BL_4114C3AAF, Traes_2BL_4129560DC, Traes_2BL_414099283, Traes_2BL_416726B4E, Traes_2BL_4178EF4EF, Traes_2BL_41EDFCA77, Traes_2BL_41F803764, Traes_2BL_4288159C3, Traes_2BL_428BF7743, Traes_2BL_428F2BF75, Traes_2BL_428FAB7F7, Traes_2BL_429364671, Traes_2BL_433D3147C, Traes_2BL_4351328BC,
Traes_2BL_445635C65, Traes_2BL_445F5B3B7, Traes_2BL_4470DF166, Traes_2BL_44AF6C8FD, Traes_2BL_4517FA500, Traes_2BL_451911D8E, Traes_2BL_453BA2709, Traes_2BL_45CCC1F8B, Traes_2BL_4611C1667, Traes_2BL_4618D6246, Traes_2BL_465007C3F, Traes_2BL_4656E3952, Traes_2BL_465878523, Traes_2BL_471CCD432, Traes_2BL_4884CEEC8, Traes_2BL_49133055A, Traes_2BL_495EAC296, Traes_2BL_496196DD7, Traes_2BL_4983D449D, Traes_2BL_49DCE5614, Traes_2BL_4BCDE1D48, Traes_2BL_4D0FD7751, Traes_2BL_4DD0E6E3D, Traes_2BL_4DDD8C395, Traes_2BL_4DE8A07B7,
Traes_2BL_4F1379605, Traes_2BL_4FF9C2481, Traes_2BL_501F70F01, Traes_2BL_512057102, Traes_2BL_518FA04C0, Traes_2BL_522C7CFD2, Traes_2BL_5252814AB, Traes_2BL_52A703ADE, Traes_2BL_532094CCC, Traes_2BL_54954138A, Traes_2BL_5534E63AB, Traes_2BL_554469189, Traes_2BL_5603FA9DB, Traes_2BL_563FEFA6B, Traes_2BL_56444264E, Traes_2BL_56E9F2403, Traes_2BL_573FB3223, Traes_2BL_574A68D2E, Traes_2BL_577534D2D, Traes_2BL_57A639697, Traes_2BL_580DCA647, Traes_2BL_580DCA6471, Traes_2BL_58B72BAF4, Traes_2BL_598D648D8, Traes_2BL_5A8247D52,
Traes_2BL_5A94F1657, Traes_2BL_5AE0316A8, Traes_2BL_5B0460EA4, Traes_2BL_5BBC2B35B, Traes_2BL_5BF020238, Traes_2BL_5BF64063E, Traes_2BL_5CA3D3163, Traes_2BL_5CDB98C6D, Traes_2BL_5CF7B7FB3, Traes_2BL_5D5DCD68E, Traes_2BL_5E868851D, Traes_2BL_5E8988E69, Traes_2BL_5EB8EE6F2, Traes_2BL_5EC87471C, Traes_2BL_5F56B7DAC, Traes_2BL_5FCD3EBE7, Traes_2BL_603A4BC00, Traes_2BL_60E6E20B0, Traes_2BL_60EEC7AC7, Traes_2BL_62EEAC62E, Traes_2BL_631F0C8BA, Traes_2BL_638E108B8, Traes_2BL_63A2734AC, Traes_2BL_649181D92, Traes_2BL_6526B0743,
Traes_2BL_657939035, Traes_2BL_679D0F5EC, Traes_2BL_683519726, Traes_2BL_68622D93C, Traes_2BL_6867D328E, Traes_2BL_691925EC1, Traes_2BL_69847FCA6, Traes_2BL_69E6AB6D1, Traes_2BL_6A1CBAB60, Traes_2BL_6A6D40B90, Traes_2BL_6A9EBA685, Traes_2BL_6C85EA1BA, Traes_2BL_6C8D4FFBA, Traes_2BL_6C8FFBC67, Traes_2BL_6C9860B0D, Traes_2BL_6D7E8D09A, Traes_2BL_6DD1AC104, Traes_2BL_6E0B90C7E, Traes_2BL_6E37FC9F0, Traes_2BL_7041808D3, Traes_2BL_70B441677, Traes_2BL_7100AB5AD, Traes_2BL_72B6D504E, Traes_2BL_73460D0ED, Traes_2BL_73B07FA3B,
Traes_2BL_752DE4924, Traes_2BL_769B7EAAF, Traes_2BL_76BE4AAF8, Traes_2BL_76FAB7AED, Traes_2BL_775957C7A, Traes_2BL_78014DF6E, Traes_2BL_783108144, Traes_2BL_788421D47, Traes_2BL_78A2BAD13, Traes_2BL_7903FE517, Traes_2BL_79412D925, Traes_2BL_7A2863166, Traes_2BL_7B50D9C87, Traes_2BL_7BC3942D6, Traes_2BL_7C0C6FA94, Traes_2BL_7C977F6A4, Traes_2BL_7CCA9A0E1, Traes_2BL_7CCA9A0E11, Traes_2BL_7CE11ABB5, Traes_2BL_7CE6C21A3, Traes_2BL_7CFF9C97A, Traes_2BL_7D03FCD5D, Traes_2BL_7D792BF62, Traes_2BL_7D8F45AF6, Traes_2BL_7D8F45AF61,
Traes_2BL_7EEA1B4FF, Traes_2BL_7F24F8026, Traes_2BL_7F44259A3, Traes_2BL_7FED20CE5, Traes_2BL_809338986, Traes_2BL_80A16ECFD, Traes_2BL_80C5AC1E6, Traes_2BL_81FAC06A5, Traes_2BL_8339D35AC, Traes_2BL_83CF18165, Traes_2BL_83EDE2CBB, Traes_2BL_8528DAC4D, Traes_2BL_868458B83, Traes_2BL_86887455D, Traes_2BL_86A297DE8, Traes_2BL_86DB8964C, Traes_2BL_8899E3D8C, Traes_2BL_8B7902448, Traes_2BL_8C6E27685, Traes_2BL_8CCB9C88D, Traes_2BL_8E3548827, Traes_2BL_8E652062B, Traes_2BL_8E669EFE8, Traes_2BL_8F0394CFD, Traes_2BL_8F164996C,
Traes_2BL_8F3FAEECB, Traes_2BL_9013488F3, Traes_2BL_921BF570C, Traes_2BL_939853C70, Traes_2BL_944F8F6E2, Traes_2BL_94804DAEE, Traes_2BL_94872CC98, Traes_2BL_94B94A42C, Traes_2BL_95044D775, Traes_2BL_956BC67FD1, Traes_2BL_95C9BB90D, Traes_2BL_96F12BAE2, Traes_2BL_96F751C9E, Traes_2BL_971EF25B5, Traes_2BL_984787AC0, Traes_2BL_984CEEDA4, Traes_2BL_989D24A40, Traes_2BL_98FD69864, Traes_2BL_9A2BFD5E3, Traes_2BL_9B5B143CC, Traes_2BL_9C5EE9AE7, Traes_2BL_9D40FA607, Traes_2BL_9DF207AF9, Traes_2BL_9EA6C83C6, Traes_2BL_9EE3A68FD,
Traes_2BL_9F4897513, Traes_2BL_A06E8F248, Traes_2BL_A0BD5C860, Traes_2BL_A10C65FC7, Traes_2BL_A15EAEBA6, Traes_2BL_A1A475B0F, Traes_2BL_A29A926F3, Traes_2BL_A2C536148, Traes_2BL_A3228F565, Traes_2BL_A38108EC0, Traes_2BL_A3C0A1051, Traes_2BL_A3D46B3C3, Traes_2BL_A402261EC1, Traes_2BL_A50C37710, Traes_2BL_A544F7DD9, Traes_2BL_A556CD32D, Traes_2BL_A5B0D3E57, Traes_2BL_A5BFA97B9, Traes_2BL_A69F6C5DF, Traes_2BL_A6BE13EEF, Traes_2BL_A723D3322, Traes_2BL_A88B1101E, Traes_2BL_A8FA2D24C, Traes_2BL_A928A2B7F, Traes_2BL_A94143EB8,
Traes_2BL_A94143EB81, Traes_2BL_A9EF792B8, Traes_2BL_AA93EA511, Traes_2BL_AAAF038F3, Traes_2BL_AB5025D19, Traes_2BL_ABBC40952, Traes_2BL_ABF17CFE0, Traes_2BL_AC15FCA03, Traes_2BL_AC69B36DF, Traes_2BL_AC94170AA, Traes_2BL_AD14FCE24, Traes_2BL_ADA6E311B, Traes_2BL_ADC8B1888, Traes_2BL_AE397F2E6, Traes_2BL_B041D90BB, Traes_2BL_B06E350C2, Traes_2BL_B0D669AD9, Traes_2BL_B1B2125A0, Traes_2BL_B1CEEAA30, Traes_2BL_B1D41637F, Traes_2BL_B1E514D52, Traes_2BL_B27446C50, Traes_2BL_B2812711A, Traes_2BL_B2D711406, Traes_2BL_B44C2F00B,
Traes_2BL_B4D70C987, Traes_2BL_B6C152F8D, Traes_2BL_B76CD5C7C, Traes_2BL_B77A3B124, Traes_2BL_B7A72BC89, Traes_2BL_B7ADE2DAF, Traes_2BL_B8C9EB3EA, Traes_2BL_B8CB8AE82, Traes_2BL_B8DF5016B, Traes_2BL_B9145D951, Traes_2BL_BA71DD685, Traes_2BL_BAB26D065, Traes_2BL_BB048A4CD, Traes_2BL_BC03C2994, Traes_2BL_BC0592B9E, Traes_2BL_BC1EDA50A, Traes_2BL_BCB1B6222, Traes_2BL_BCC9F556B, Traes_2BL_BD46DF7F8, Traes_2BL_BE75F56F9, Traes_2BL_BE8F55AD8, Traes_2BL_BF58D5373, Traes_2BL_BF713EB9C, Traes_2BL_BFA75D761, Traes_2BL_C0EE780E01,
Traes_2BL_C0F91895A, Traes_2BL_C121516E9, Traes_2BL_C161B1324, Traes_2BL_C1DE13045, Traes_2BL_C24B5833B, Traes_2BL_C2ED2431C, Traes_2BL_C32299FFD, Traes_2BL_C38DC137A, Traes_2BL_C426F3822, Traes_2BL_C4457E395, Traes_2BL_C50B5C5A7, Traes_2BL_C56E426AC, Traes_2BL_C5C52CE53, Traes_2BL_C6263F179, Traes_2BL_C62875A68, Traes_2BL_C6856CDF0, Traes_2BL_C6A0AF0E7, Traes_2BL_C75302233, Traes_2BL_C79272274, Traes_2BL_C792722741, Traes_2BL_C7F69725E, Traes_2BL_C81906977, Traes_2BL_C834427B5, Traes_2BL_C84DD0419, Traes_2BL_C88DA4122,
Traes_2BL_C94C7EAAF, Traes_2BL_C9BB93552, Traes_2BL_C9F83BF85, Traes_2BL_CA6D7F377, Traes_2BL_CA7D42FB7, Traes_2BL_CA7E1239C, Traes_2BL_CA9AD042B, Traes_2BL_CABC9CB52, Traes_2BL_CE5B350E2, Traes_2BL_CE6A07E1D, Traes_2BL_CEF8A814F, Traes_2BL_CF47A74CC, Traes_2BL_D10142FD1, Traes_2BL_D195BD715, Traes_2BL_D196B70D8, Traes_2BL_D1C92ABC6, Traes_2BL_D21167F08, Traes_2BL_D2371CD401, Traes_2BL_D26B1E5DD, Traes_2BL_D2D7B5992, Traes_2BL_D372942D1, Traes_2BL_D4D710281, Traes_2BL_D5156A4A5, Traes_2BL_D5501D929, Traes_2BL_D56B95BAF,
Traes_2BL_D586E33CB, Traes_2BL_D5FCF8120, Traes_2BL_D6999CBD9, Traes_2BL_D6CBCE888, Traes_2BL_D786B2125, Traes_2BL_D80441793, Traes_2BL_D90DD4454, Traes_2BL_D922A21EF1, Traes_2BL_D9809B817, Traes_2BL_D9D644AE3, Traes_2BL_D9EA35CA4, Traes_2BL_DA060E328, Traes_2BL_DA592DD43, Traes_2BL_DAA9A4B06, Traes_2BL_DC592ECEE, Traes_2BL_DCE46A22E, Traes_2BL_DCEF0E679, Traes_2BL_DD89DB1A4, Traes_2BL_DD9CF6B84, Traes_2BL_DE41B8E14, Traes_2BL_DE440A9EC, Traes_2BL_DEDF6F43D, Traes_2BL_DFC33FBF4, Traes_2BL_E017D35AF, Traes_2BL_E05B3FEF1,
Traes_2BL_E062290D0, Traes_2BL_E0F94E064, Traes_2BL_E19101E1B, Traes_2BL_E491421E5, Traes_2BL_E57C6876A, Traes_2BL_E582C4080, Traes_2BL_E774DC2A4, Traes_2BL_E794977A3, Traes_2BL_E96E50135, Traes_2BL_E96E501351, Traes_2BL_EA3243A72, Traes_2BL_EB2475141, Traes_2BL_EB51A1B4A, Traes_2BL_EBA73F94F, Traes_2BL_EC04360CB, Traes_2BL_EC2509F1A, Traes_2BL_EC380C112, Traes_2BL_ECE3DE61B, Traes_2BL_ECEC38238, Traes_2BL_ED0C079ED, Traes_2BL_EDACDB387, Traes_2BL_EDCA7BB08, Traes_2BL_EEC1FBBAF, Traes_2BL_EEDFA00B6, Traes_2BL_EF510548D,
Traes_2BL_EF93F05E7, Traes_2BL_EFCBE44E8, Traes_2BL_F043C0EE4, Traes_2BL_F0DE32695, Traes_2BL_F0E55F48E, Traes_2BL_F218041E9, Traes_2BL_F297D6B45, Traes_2BL_F3BDF34C5, Traes_2BL_F44373B20, Traes_2BL_F49E62B6E, Traes_2BL_F58ADB135, Traes_2BL_F5AE2E5B5, Traes_2BL_F75DA7E59, Traes_2BL_F8659E1AC, Traes_2BL_F867CF2D2, Traes_2BL_F9C1FE92C, Traes_2BL_F9EE07203, Traes_2BL_FB0E92C6D, Traes_2BL_FBE44B7D9, Traes_2BL_FC2924B96, Traes_2BL_FC8887901, Traes_2BL_FD8F6184B, Traes_2BL_FDE5A101F, Traes_2BL_FDFB73D87, Traes_2BL_FE4AE6134,
Traes_2BL_FE99DAD2C, Traes_2BL_FEE68EF64, Traes_2BL_FF95C145D, Traes_2BS_0083D53CA, Traes_2BS_009718F07, Traes_2BS_017878BB8, Traes_2BS_019FCAD9B, Traes_2BS_019FCAD9B1, Traes_2BS_01B85B617, Traes_2BS_023A3B1E5, Traes_2BS_02A1D8B64, Traes_2BS_03D9A89F8, Traes_2BS_044119F81, Traes_2BS_047CB59B6, Traes_2BS_05A9B0240, Traes_2BS_05C0FEB08, Traes_2BS_069C173B6, Traes_2BS_06CB46BEF, Traes_2BS_075F12813, Traes_2BS_089E221C1, Traes_2BS_0A58CA8ED, Traes_2BS_0AF3C934E, Traes_2BS_0AF61748C, Traes_2BS_0B66611A1, Traes_2BS_0BE76CC39,
Traes_2BS_0D569FC2A, Traes_2BS_0DA920041, Traes_2BS_0FA5E53AD, Traes_2BS_0FBFC9127, Traes_2BS_100D64F8D, Traes_2BS_10BA374E6, Traes_2BS_136E5BE41, Traes_2BS_13A816248, Traes_2BS_141C62737, Traes_2BS_14A78E8AD, Traes_2BS_14CA35D5D, Traes_2BS_15246AEC8, Traes_2BS_15DB0F896, Traes_2BS_15EE4B1F9, Traes_2BS_169BEF991, Traes_2BS_16EF7B45A, Traes_2BS_17EF3E7AE, Traes_2BS_18158906C, Traes_2BS_188C86AC7, Traes_2BS_188C86AC71, Traes_2BS_18DD07E6B, Traes_2BS_19D8CE70D, Traes_2BS_1AACEAB55, Traes_2BS_1BA4D61A5, Traes_2BS_1BA4D61A51,
Traes_2BS_1BEC3A8D2, Traes_2BS_1C1C3CF4B, Traes_2BS_1C78A6D4C, Traes_2BS_1D7467EEB, Traes_2BS_1D9B50C19, Traes_2BS_1E887CFE5, Traes_2BS_1E88E202F, Traes_2BS_22C910CDC, Traes_2BS_2349FA0BB, Traes_2BS_23B5153F9, Traes_2BS_2410051E8, Traes_2BS_2530470BF, Traes_2BS_2619205C7, Traes_2BS_2639B4B18, Traes_2BS_26A879F69, Traes_2BS_26D91D42D, Traes_2BS_271E1CF6E, Traes_2BS_273971066, Traes_2BS_28EB7EB86, Traes_2BS_29B89DAB1, Traes_2BS_2A5109E66, Traes_2BS_2A5109E661, Traes_2BS_2B879B58D, Traes_2BS_2B8C24DB7, Traes_2BS_2BAC209EB,
Traes_2BS_2BADB9AFD, Traes_2BS_2C08B5129, Traes_2BS_2CA9DB5DE, Traes_2BS_2DF6D06D5, Traes_2BS_300A220C8, Traes_2BS_310B94123, Traes_2BS_31F130A79, Traes_2BS_344B59B0F, Traes_2BS_34B294D06, Traes_2BS_3672CDBBC, Traes_2BS_3827D0CC3, Traes_2BS_3834D0527, Traes_2BS_3897EB2E4, Traes_2BS_38ADF005D, Traes_2BS_39397CD03, Traes_2BS_3A775F5F1, Traes_2BS_3ADAEBB61, Traes_2BS_3BFB1B956, Traes_2BS_3C691DEAB, Traes_2BS_3DFCD0ABC, Traes_2BS_3E1110827, Traes_2BS_3E45E5F03, Traes_2BS_3F3EB9B1F, Traes_2BS_40AE28747, Traes_2BS_41B8122FC,
Traes_2BS_435719967, Traes_2BS_44D3D69D5, Traes_2BS_44F785754, Traes_2BS_456235DA9, Traes_2BS_458576573, Traes_2BS_46DBCA71E, Traes_2BS_46E82E60F, Traes_2BS_4818EA1FF, Traes_2BS_482C239EC, Traes_2BS_4914C7128, Traes_2BS_4928CEDAB, Traes_2BS_4A791A7F6, Traes_2BS_4F464B99D, Traes_2BS_4F464B99D1, Traes_2BS_4FF4CEA9F, Traes_2BS_508A23092, Traes_2BS_510BCDA5A, Traes_2BS_51E9E0AD1, Traes_2BS_5271059D2, Traes_2BS_5294D912F, Traes_2BS_530AC6129, Traes_2BS_539B0CDFE, Traes_2BS_53A96EF41, Traes_2BS_540A7DC0D1, Traes_2BS_5497C0A63,
Traes_2BS_55779CEDE, Traes_2BS_5732BEC8A, Traes_2BS_57E9A713F, Traes_2BS_582108B07, Traes_2BS_584CC2068, Traes_2BS_58AE8D2F9, Traes_2BS_59D534318, Traes_2BS_5A8E027D3, Traes_2BS_5B8D5C3B3, Traes_2BS_5B8D5C3B31, Traes_2BS_5BBDB5FE6, Traes_2BS_5BE42A98E, Traes_2BS_5C4874CFE, Traes_2BS_5D4F1CEF7, Traes_2BS_5D91AE77C, Traes_2BS_5EE1EB5E7, Traes_2BS_60EC20312, Traes_2BS_61ABF440D, Traes_2BS_6212C61DC, Traes_2BS_62B9BD157, Traes_2BS_62FA8BE26, Traes_2BS_6374BF6AC, Traes_2BS_639563809, Traes_2BS_642DC63EC, Traes_2BS_64BD37C41,
Traes_2BS_64F2FD5E21, Traes_2BS_659F9ABB9, Traes_2BS_65C9C0F08, Traes_2BS_65FBE658B, Traes_2BS_664D1B3CC, Traes_2BS_667E8520D, Traes_2BS_669081DD3, Traes_2BS_66FD9E41C, Traes_2BS_6A66DB243, Traes_2BS_6C1E65A63, Traes_2BS_6C8F31D65, Traes_2BS_6CC786685, Traes_2BS_6D379DF0C, Traes_2BS_6DB91427E, Traes_2BS_6DBBD382F, Traes_2BS_6DCA911CE, Traes_2BS_6F45B58D7, Traes_2BS_708555CAC, Traes_2BS_7135D68C5, Traes_2BS_718E091E0, Traes_2BS_7190FAD1A, Traes_2BS_72421CA2B, Traes_2BS_72421CA2B1, Traes_2BS_72A5D886B, Traes_2BS_72B983B92,
Traes_2BS_72ECD7A7E, Traes_2BS_72EE23FEE, Traes_2BS_73911552F, Traes_2BS_7460A0EA9, Traes_2BS_747885F4C, Traes_2BS_757213F07, Traes_2BS_7575CBD10, Traes_2BS_76FEB367C, Traes_2BS_780D3758D, Traes_2BS_7A9FD08C2, Traes_2BS_7AA0CDF52, Traes_2BS_7AB0ECE23, Traes_2BS_7AD60A20A, Traes_2BS_7ADFD4E86, Traes_2BS_7C5E4A8F7, Traes_2BS_7CBF55D5C, Traes_2BS_7D0EA7319, Traes_2BS_7F29300C6, Traes_2BS_7F2C6E45A, Traes_2BS_7F89E8AC9, Traes_2BS_80CE1BDCE, Traes_2BS_80E866F57, Traes_2BS_821123BD4, Traes_2BS_84238AD38, Traes_2BS_857F08A1F,
Traes_2BS_860C0BE40, Traes_2BS_864AB1284, Traes_2BS_87944581C, Traes_2BS_879C9F664, Traes_2BS_879C9F6641, Traes_2BS_88286B258, Traes_2BS_88E9A3BB7, Traes_2BS_894109D01, Traes_2BS_8B3768783, Traes_2BS_8D4C0F27A, Traes_2BS_8D7FA8BC2, Traes_2BS_8D83D7037, Traes_2BS_8E58AB42A, Traes_2BS_8ECA7EEB5, Traes_2BS_8F9707FE2, Traes_2BS_8FD119B13, Traes_2BS_906706455, Traes_2BS_91FAA3304, Traes_2BS_92FD1F4B2, Traes_2BS_93216D5CB, Traes_2BS_9337DCE0B, Traes_2BS_93D8EDA83, Traes_2BS_93D8EDA831, Traes_2BS_94C42CB70, Traes_2BS_94F8EF65A,
Traes_2BS_9551C376E, Traes_2BS_959A4E58A, Traes_2BS_95DDA9F54, Traes_2BS_97187849B, Traes_2BS_97CACE855, Traes_2BS_9809677EC, Traes_2BS_98B94C55D, Traes_2BS_999491428, Traes_2BS_99DE3BD8C, Traes_2BS_9A3A0C6E9, Traes_2BS_9A7AA30FC, Traes_2BS_9AA576EB4, Traes_2BS_9BF3F0F0D, Traes_2BS_9C5982D89, Traes_2BS_9CB52FFC4, Traes_2BS_A056B5F02, Traes_2BS_A17045AA9, Traes_2BS_A22F0E338, Traes_2BS_A22F0E3381, Traes_2BS_A26F736F7, Traes_2BS_A27D70D12, Traes_2BS_A453E0886, Traes_2BS_A4698146C, Traes_2BS_A4743A152, Traes_2BS_A6B909925,
Traes_2BS_A6C9026D8, Traes_2BS_A6F901E98, Traes_2BS_A73D170DA, Traes_2BS_A7C44D5DA, Traes_2BS_A7FB874BE, Traes_2BS_A91EC6F56, Traes_2BS_AD1611B40, Traes_2BS_ADCA6EDEF, Traes_2BS_ADDECA43A, Traes_2BS_AE51B02ED, Traes_2BS_B04945FFC, Traes_2BS_B17F0BCE8, Traes_2BS_B1DD4D5E2, Traes_2BS_B222598CE, Traes_2BS_B296754F9, Traes_2BS_B39518F8F, Traes_2BS_B4CB084ED, Traes_2BS_B57DDC1DF, Traes_2BS_B583651FC, Traes_2BS_B5D02612D, Traes_2BS_B5DBD3AEA, Traes_2BS_B6A0CB7F7, Traes_2BS_B7BAC6B4F, Traes_2BS_B7BAC6B4F1, Traes_2BS_B81B9AF3B,
Traes_2BS_B8359978A, Traes_2BS_B86FDFF53, Traes_2BS_B965837BA, Traes_2BS_B973866E7, Traes_2BS_BC9A785AC, Traes_2BS_BC9A785AC1, Traes_2BS_BD56E0E91, Traes_2BS_BD937497C, Traes_2BS_BF15E9332, Traes_2BS_C0AED9734, Traes_2BS_C25203771, Traes_2BS_C270C0C9F, Traes_2BS_C2A6130B1, Traes_2BS_C2A6130B11, Traes_2BS_C2D2A8176, Traes_2BS_C31963DF1, Traes_2BS_C33C0586A, Traes_2BS_C3D8CE069, Traes_2BS_C41E04839, Traes_2BS_C550E78E7, Traes_2BS_C5CDBD022, Traes_2BS_C694B868F, Traes_2BS_C6DD1091B, Traes_2BS_C6E319077, Traes_2BS_C8843DDB4,
Traes_2BS_C913BFE7B, Traes_2BS_C9299F976, Traes_2BS_CA02DC5B2, Traes_2BS_CA4347B40, Traes_2BS_CA5B9E87E, Traes_2BS_CA64D790B, Traes_2BS_CAC4AE324, Traes_2BS_CB17AF4A0, Traes_2BS_CBB6C2F00, Traes_2BS_CC55EDDFB, Traes_2BS_CC6686C54, Traes_2BS_CC6FD8499, Traes_2BS_CCB419D5B, Traes_2BS_CD1CFEF90, Traes_2BS_CD2BF6897, Traes_2BS_CD41D9B05, Traes_2BS_CD4852A93, Traes_2BS_CD6278953, Traes_2BS_CDE410A7D, Traes_2BS_CDF98F11F, Traes_2BS_CDF98F11F1, Traes_2BS_CE129FE6C, Traes_2BS_CF8B74553, Traes_2BS_CFEB4BD92, Traes_2BS_D099B83C0,
Traes_2BS_D1C8B1A67, Traes_2BS_D2A3A5041, Traes_2BS_D37BB541B, Traes_2BS_D45DA069F, Traes_2BS_D4C361AF4, Traes_2BS_D4CB3FB08, Traes_2BS_D4EBD9C6E, Traes_2BS_D583D1FD6, Traes_2BS_D7BFB050B, Traes_2BS_DB7A3CB5B, Traes_2BS_DD07C2EE6, Traes_2BS_DD0D9084C, Traes_2BS_DDF26C784, Traes_2BS_DF4ACC801, Traes_2BS_DF7826E9C, Traes_2BS_E07A2637A, Traes_2BS_E0BE8F2D1, Traes_2BS_E2D8C5700, Traes_2BS_E35529023, Traes_2BS_E45C63342, Traes_2BS_E9B5C5A8E, Traes_2BS_EA0E899D9, Traes_2BS_EA73B7F93, Traes_2BS_EB4CD637D, Traes_2BS_EB770B1F7,
Traes_2BS_EBCD10293, Traes_2BS_EC2DEA22A, Traes_2BS_ECC74F149, Traes_2BS_EDD7B86A3, Traes_2BS_EE56B3887, Traes_2BS_EE97B0B15, Traes_2BS_EF12AFEA2, Traes_2BS_EF4BF9ADA, Traes_2BS_F0B2CD12C, Traes_2BS_F17F78F681, Traes_2BS_F1BD842AB, Traes_2BS_F2410FE2C, Traes_2BS_F25018815, Traes_2BS_F31EF82CE, Traes_2BS_F41169FD5, Traes_2BS_F4166E3C6, Traes_2BS_F44F5478A, Traes_2BS_F5283031D, Traes_2BS_F5C1FCE3C, Traes_2BS_F5C1FCE3C1, Traes_2BS_F64FA694B, Traes_2BS_F6A5E8996, Traes_2BS_F75E999B8, Traes_2BS_F7DCC979B, Traes_2BS_F7FBE9766,
Traes_2BS_F84B712D7, Traes_2BS_F8B16730A, Traes_2BS_F9F811144, Traes_2BS_FA76B3993, Traes_2BS_FB3F5E589, Traes_2BS_FCF3FE9B7, Traes_2BS_FE25762EC, Traes_2BS_FE9BD3DFC, Traes_2BS_FF05B246E, Traes_2BS_FF8887BE5, Traes_2DL_000136878, Traes_2DL_00618F315, Traes_2DL_027511B9F, Traes_2DL_02A40DAE4, Traes_2DL_02E8622CB, Traes_2DL_036F2A3FC, Traes_2DL_039832D76, Traes_2DL_0596955A6, Traes_2DL_06370236B, Traes_2DL_06DC6B1D3, Traes_2DL_07CF4C6E0, Traes_2DL_08ED30064, Traes_2DL_0913275A7, Traes_2DL_099F54442, Traes_2DL_09A84CB09,
Traes_2DL_09CB3E4B8, Traes_2DL_0A4B2ED37, Traes_2DL_0A96AAC5B, Traes_2DL_0BAAC97CC, Traes_2DL_0C5C34696, Traes_2DL_0C7D603C2, Traes_2DL_0CDBF8F09, Traes_2DL_0DFFD3CE2, Traes_2DL_0E07C67BF, Traes_2DL_0EE6946A8, Traes_2DL_0EF199A57, Traes_2DL_0F0A9C3B9, Traes_2DL_0F2DFC458, Traes_2DL_0FC1C6597, Traes_2DL_106EF3729, Traes_2DL_10A4DDD75, Traes_2DL_10E6885D8, Traes_2DL_113F21F4B, Traes_2DL_11B2302AA, Traes_2DL_11E7BCD64, Traes_2DL_12A863DC5, Traes_2DL_14C8A084C, Traes_2DL_15C481655, Traes_2DL_15E8AFE30, Traes_2DL_1676068FB,
Traes_2DL_16FEE6F52, Traes_2DL_1748757C2, Traes_2DL_176481176, Traes_2DL_1827C450E, Traes_2DL_187F80D20, Traes_2DL_1971382A0, Traes_2DL_1996E1D42, Traes_2DL_199D6C75B1, Traes_2DL_19E828E7E, Traes_2DL_19FE795D8, Traes_2DL_1AA53E6B0, Traes_2DL_1AE2A05E8, Traes_2DL_1B1BE4060, Traes_2DL_1B2F5B7B9, Traes_2DL_1B4F5722E, Traes_2DL_1B99EEBD5, Traes_2DL_1D4D0A64B, Traes_2DL_1D993E896, Traes_2DL_1F04CA0AF, Traes_2DL_203C5F142, Traes_2DL_21323959A, Traes_2DL_219825195, Traes_2DL_21FB2D81F, Traes_2DL_231E42299, Traes_2DL_25423D70F,
Traes_2DL_25657E602, Traes_2DL_2613357A6, Traes_2DL_263822AF4, Traes_2DL_26B9C5124, Traes_2DL_2704A35AE, Traes_2DL_2704A35AE1, Traes_2DL_29A9E6E2D, Traes_2DL_2A2700EEE, Traes_2DL_2A2F4F62B, Traes_2DL_2A7F4D87B, Traes_2DL_2A7F4D87B1, Traes_2DL_2B06B2045, Traes_2DL_2B74C71EB, Traes_2DL_2BA15F9A7, Traes_2DL_2BBBA8AF9, Traes_2DL_2C3B2C144, Traes_2DL_2C401100E, Traes_2DL_2E7C16E68, Traes_2DL_2E941BCE8, Traes_2DL_2EBBD6161, Traes_2DL_2EEFA1640, Traes_2DL_2FA12570A, Traes_2DL_2FA19A9C8, Traes_2DL_2FDA7A3FB, Traes_2DL_3044893D1,
Traes_2DL_3194C3E3B, Traes_2DL_319B0D01E, Traes_2DL_330051E53, Traes_2DL_330051E531, Traes_2DL_336B68FA9, Traes_2DL_33E6C2C8F, Traes_2DL_34281D9AE, Traes_2DL_34C291045, Traes_2DL_3592B1025, Traes_2DL_35F8C13C2, Traes_2DL_36D8ACEF5, Traes_2DL_36D91761D, Traes_2DL_36EFBF24C, Traes_2DL_378E24FC1, Traes_2DL_38738FFB7, Traes_2DL_393978C30, Traes_2DL_3954253AF, Traes_2DL_397ECC8E4, Traes_2DL_3A0D67F79, Traes_2DL_3B0C839E5, Traes_2DL_3B4943F11, Traes_2DL_3C229EB92, Traes_2DL_3C9A3DD05, Traes_2DL_3EB1686BA1, Traes_2DL_3F68F129C
